# Glycerophospholipid metabolism - Nitrospina watsonii
KEGG pathway nwt00564
Organism: Nitrospina watsonii (Prokaryotes > Bacteria > Nitrospinota > Nitrospina)
Genes are placed on KEGG's reference pathway by orthology. The organism may not use every step.
Class: Metabolism > Lipid metabolism

## Phosphatidylethanolamine (PE) biosynthesis, PA => PS => PE (module M00093, partly present)
1) Phosphatidate => CDP-diacylglycerol. Reaction R01799. No gene is listed for this step.
2) CDP-diacylglycerol => Phosphatidylserine. CDP-diacylglycerol + L-Serine <=> CMP + Phosphatidylserine (R01800, EC 2.7.8.8). Catalysed by CDP-diacylglycerol---serine O-phosphatidyltransferase: NSPWAT_1284.
3) Phosphatidylserine => Phosphatidylethanolamine. Phosphatidylserine <=> Phosphatidylethanolamine + CO2 (R02055, EC 4.1.1.65). Catalysed by phosphatidylserine decarboxylase: psd (NSPWAT_1285).

## Further reactions
  sn-Glycerol 3-phosphate <=> Glycerone phosphate. sn-Glycerol 3-phosphate + NAD+ <=> Glycerone phosphate + NADH + H+ (R00842, EC 1.1.1.94). Catalysed by glycerol-3-phosphate dehydrogenase (NAD(P)+): gpsA (NSPWAT_1521).
  sn-Glycerol 3-phosphate <=> Glycerone phosphate. sn-Glycerol 3-phosphate + NADP+ <=> Glycerone phosphate + NADPH + H+ (R00844, EC 1.1.1.94). Catalysed by glycerol-3-phosphate dehydrogenase (NAD(P)+): gpsA.
  sn-Glycerol 3-phosphate => 1-Acyl-sn-glycerol 3-phosphate. Acyl phosphate + sn-Glycerol 3-phosphate <=> 1-Acyl-sn-glycerol 3-phosphate + Orthophosphate (R12241, EC 2.3.1.275). Catalysed by acyl phosphate:glycerol-3-phosphate acyltransferase: plsY (NSPWAT_2102).
  2-Acyl-sn-glycero-3-phosphoethanolamine => Phosphatidylethanolamine. Acyl-[acyl-carrier protein] + 2-Acyl-sn-glycero-3-phosphoethanolamine <=> Acyl-carrier protein + Phosphatidylethanolamine (R04864, EC 2.3.1.40). Catalysed by acyl-[acyl-carrier-protein]-phospholipid O-acyltransferase / long-chain-fatty-acid--[acyl-carrier-protein] ligase: NSPWAT_1587.
